Organism: Lotus japonicus
Source: MapMan bin assignment (PLAZA 5.0)

Genes assigned to this bin (1):
- Lj6g0021862

MapMan bin: Cytoskeleton organisation > microtubular network > microtubule Tubulin heterodimer formation > Augmin gamma-Tubulin Ring Complex recruiting complex > accessory component EDE1
Identifier: 20.1.2.2.9
Parent bin: Cytoskeleton organisation > microtubular network > microtubule Tubulin heterodimer formation > Augmin gamma-Tubulin Ring Complex recruiting complex
